# Thiamine metabolism - Bifidobacterium catenulatum subsp. kashiwanohense JCM 15439 = DSM 21854
KEGG pathway bks00730
Organism: Bifidobacterium catenulatum subsp. kashiwanohense JCM 15439 = DSM 21854 (Prokaryotes > Bacteria > Actinomycetota > Bifidobacterium)
Derived from the reference map by orthology, which does not show that the pathway is active here.
Class: Metabolism > Metabolism of cofactors and vitamins

Thiamine salvage pathway, HMP/HET => TMP (module M00899, partly present):
1) 5-(2-Hydroxyethyl)-4-methylthiazole => 4-Methyl-5-(2-phosphooxyethyl)thiazole. ATP + 5-(2-Hydroxyethyl)-4-methylthiazole <=> ADP + 4-Methyl-5-(2-phosphooxyethyl)thiazole (R04448, EC 2.7.1.50). Catalysed by hydroxyethylthiazole kinase: BBKW_1450.
2) New starting compound: 4-Amino-5-hydroxymethyl-2-methylpyrimidine => 4-Amino-2-methyl-5-(phosphooxymethyl)pyrimidine. ATP + 4-Amino-5-hydroxymethyl-2-methylpyrimidine <=> ADP + 4-Amino-2-methyl-5-(phosphooxymethyl)pyrimidine (R03471, EC 2.7.1.49). Catalysed by hydroxymethylpyrimidine/phosphomethylpyrimidine kinase: BBKW_1452.
3) 4-Amino-2-methyl-5-(phosphooxymethyl)pyrimidine => 4-Amino-5-hydroxymethyl-2-methylpyrimidine diphosphate. ATP + 4-Amino-2-methyl-5-(phosphooxymethyl)pyrimidine <=> ADP + 4-Amino-5-hydroxymethyl-2-methylpyrimidine diphosphate (R04509, EC 2.7.4.7). Catalysed by hydroxymethylpyrimidine/phosphomethylpyrimidine kinase: BBKW_1452.
4) 4-Amino-5-hydroxymethyl-2-methylpyrimidine diphosphate + 4-Methyl-5-(2-phosphooxyethyl)thiazole => Thiamin monophosphate. Reaction R03223. No gene is listed for this step.

Further reactions:
  Sulfur-carrier protein => Adenylyl-[sulfur-carrier protein]. Sulfur-carrier protein + ATP <=> Adenylyl-[sulfur-carrier protein] + Diphosphate (R07459, EC 2.7.7.73). Catalysed by sulfur carrier protein ThiS adenylyltransferase: BBKW_0104.
  1-Deoxy-D-xylulose 5-phosphate + Iminoglycine + Thiocarboxy-[sulfur-carrier protein] => 2-[(2R,5Z)-2-Carboxy-4-methylthiazol-5(2H)-ylidene]ethyl phosphate. 1-Deoxy-D-xylulose 5-phosphate + Iminoglycine + Thiocarboxy-[sulfur-carrier protein] <=> 2-[(2R,5Z)-2-Carboxy-4-methylthiazol-5(2H)-ylidene]ethyl phosphate + Sulfur-carrier protein + 2 H2O (R10247, EC 2.8.1.10). Catalysed by thiazole synthase: BBKW_0103.
  Aminoimidazole ribotide => 4-Amino-2-methyl-5-(phosphooxymethyl)pyrimidine. Aminoimidazole ribotide + S-Adenosyl-L-methionine <=> 4-Amino-2-methyl-5-(phosphooxymethyl)pyrimidine + 5'-Deoxyadenosine + L-Methionine + Formate + CO (R03472, EC 4.1.99.17). Catalysed by phosphomethylpyrimidine synthase: BBKW_0898.
  Thiamin monophosphate => Thiamine. Thiamin monophosphate + H2O <=> Thiamine + Orthophosphate (R02135, EC 3.1.3.1). Catalysed by alkaline phosphatase: BBKW_1903.
  Thiamine => Thiamin diphosphate. ATP + Thiamine <=> AMP + Thiamin diphosphate (R00619, EC 2.7.6.2). Catalysed by thiamine pyrophosphokinase: BBKW_1381.
  Thiamin diphosphate => Thiamin triphosphate. Thiamin diphosphate + ADP <=> Thiamin triphosphate + AMP (R11319, EC 2.7.4.3). Catalysed by adenylate kinase: BBKW_0371.
  Thiamine => 4-Amino-5-hydroxymethyl-2-methylpyrimidine + 5-(2-Hydroxyethyl)-4-methylthiazole. Thiamine + H2O <=> 4-Amino-5-hydroxymethyl-2-methylpyrimidine + 5-(2-Hydroxyethyl)-4-methylthiazole + H+ (R02133, EC 3.5.99.2). Catalysed by thiaminase (transcriptional activator TenA): BBKW_1889, BBKW_1194.
  4-Amino-5-aminomethyl-2-methylpyrimidine => 4-Amino-5-hydroxymethyl-2-methylpyrimidine. 4-Amino-5-aminomethyl-2-methylpyrimidine + H2O <=> 4-Amino-5-hydroxymethyl-2-methylpyrimidine + Ammonia (R09993, EC 3.5.99.2). Catalysed by thiaminase (transcriptional activator TenA): BBKW_1889, BBKW_1194.
  D-Glyceraldehyde 3-phosphate + Pyruvate => 1-Deoxy-D-xylulose 5-phosphate. Pyruvate + D-Glyceraldehyde 3-phosphate <=> 1-Deoxy-D-xylulose 5-phosphate + CO2 (R05636, EC 2.2.1.7). Catalysed by 1-deoxy-D-xylulose-5-phosphate synthase: BBKW_0542.
  [Enzyme]-cysteine + L-Cysteine => [Enzyme]-S-sulfanylcysteine. [Enzyme]-cysteine + L-Cysteine <=> [Enzyme]-S-sulfanylcysteine + L-Alanine (R07460, EC 2.8.1.7). Catalysed by cysteine desulfurase: BBKW_1370.
